Regulon: AHYPO_003736 targets
Species: Amaranthus hypochondriacus
Database: PlantRegMap
Method: promoter scan with the factor's binding motif, no further support

Genes with the motif in their promoter (259):
AHYPO_000052, AHYPO_000744, AHYPO_000778, AHYPO_000923, AHYPO_001031, AHYPO_001072, AHYPO_001107, AHYPO_001383, AHYPO_001397, AHYPO_001805, AHYPO_001951, AHYPO_002165, AHYPO_002200, AHYPO_002209, AHYPO_002250, AHYPO_002637, AHYPO_002818, AHYPO_002829, AHYPO_002969, AHYPO_003174, AHYPO_003185, AHYPO_003271, AHYPO_003435, AHYPO_003477, AHYPO_003747,
AHYPO_003789, AHYPO_003843, AHYPO_003967, AHYPO_004005, AHYPO_004074, AHYPO_004088, AHYPO_004200, AHYPO_004241, AHYPO_004305, AHYPO_004334, AHYPO_004357, AHYPO_004441, AHYPO_004567, AHYPO_004656, AHYPO_004756, AHYPO_004771, AHYPO_004845, AHYPO_004885, AHYPO_004931, AHYPO_004996, AHYPO_005061, AHYPO_005072, AHYPO_005094, AHYPO_005469, AHYPO_005485,
AHYPO_005603, AHYPO_005754, AHYPO_005763, AHYPO_005768, AHYPO_005822, AHYPO_005866, AHYPO_005899, AHYPO_005927, AHYPO_006075, AHYPO_006460, AHYPO_006742, AHYPO_006846, AHYPO_006906, AHYPO_006907, AHYPO_006969, AHYPO_007016, AHYPO_007070, AHYPO_007136, AHYPO_007250, AHYPO_007315, AHYPO_007382, AHYPO_007454, AHYPO_007495, AHYPO_007523, AHYPO_007560,
AHYPO_007922, AHYPO_008222, AHYPO_008449, AHYPO_008490, AHYPO_008493, AHYPO_008508, AHYPO_008566, AHYPO_008715, AHYPO_008788, AHYPO_008847, AHYPO_009062, AHYPO_009079, AHYPO_009094, AHYPO_009550, AHYPO_009939, AHYPO_009941, AHYPO_009945, AHYPO_010176, AHYPO_010202, AHYPO_010264, AHYPO_010288, AHYPO_010339, AHYPO_010342, AHYPO_010387, AHYPO_010440,
AHYPO_010782, AHYPO_010913, AHYPO_011058, AHYPO_011139, AHYPO_011165, AHYPO_011308, AHYPO_011396, AHYPO_011429, AHYPO_011502, AHYPO_011546, AHYPO_011550, AHYPO_011637, AHYPO_011681, AHYPO_011710, AHYPO_011717, AHYPO_011782, AHYPO_011879, AHYPO_012044, AHYPO_012386, AHYPO_012404, AHYPO_012460, AHYPO_012476, AHYPO_012684, AHYPO_012818, AHYPO_012916,
AHYPO_012973, AHYPO_013125, AHYPO_013127, AHYPO_013213, AHYPO_013329, AHYPO_013442, AHYPO_013576, AHYPO_013692, AHYPO_013828, AHYPO_013846, AHYPO_013941, AHYPO_013964, AHYPO_013970, AHYPO_014004, AHYPO_014021, AHYPO_014233, AHYPO_014287, AHYPO_014303, AHYPO_014334, AHYPO_014383, AHYPO_014390, AHYPO_014502, AHYPO_014577, AHYPO_014607, AHYPO_014685,
AHYPO_014768, AHYPO_014801, AHYPO_014841, AHYPO_014866, AHYPO_014950, AHYPO_015037, AHYPO_015125, AHYPO_015484, AHYPO_015661, AHYPO_015841, AHYPO_015906, AHYPO_015966, AHYPO_015988, AHYPO_016049, AHYPO_016148, AHYPO_016218, AHYPO_016317, AHYPO_016324, AHYPO_016412, AHYPO_016444, AHYPO_016469, AHYPO_016475, AHYPO_016554, AHYPO_016670, AHYPO_016744,
AHYPO_016745, AHYPO_016815, AHYPO_016878, AHYPO_017109, AHYPO_017165, AHYPO_017203, AHYPO_017212, AHYPO_017255, AHYPO_017301, AHYPO_017344, AHYPO_017366, AHYPO_017492, AHYPO_017657, AHYPO_017673, AHYPO_017899, AHYPO_017948, AHYPO_018030, AHYPO_018031, AHYPO_018033, AHYPO_018219, AHYPO_018235, AHYPO_018263, AHYPO_018283, AHYPO_018313, AHYPO_018556,
AHYPO_018574, AHYPO_018609, AHYPO_018655, AHYPO_018706, AHYPO_018811, AHYPO_018886, AHYPO_018916, AHYPO_019009, AHYPO_019041, AHYPO_019047, AHYPO_019099, AHYPO_019122, AHYPO_019162, AHYPO_019166, AHYPO_019263, AHYPO_019327, AHYPO_019374, AHYPO_019443, AHYPO_019463, AHYPO_019519, AHYPO_019675, AHYPO_019789, AHYPO_019843, AHYPO_020099, AHYPO_020196,
AHYPO_020328, AHYPO_020400, AHYPO_020533, AHYPO_020830, AHYPO_021041, AHYPO_021198, AHYPO_021270, AHYPO_021401, AHYPO_021467, AHYPO_021534, AHYPO_021599, AHYPO_021714, AHYPO_021757, AHYPO_021789, AHYPO_021852, AHYPO_021994, AHYPO_022023, AHYPO_022025, AHYPO_022035, AHYPO_022076, AHYPO_022191, AHYPO_022247, AHYPO_022276, AHYPO_022287, AHYPO_022360,
AHYPO_022418, AHYPO_022538, AHYPO_022744, AHYPO_022755, AHYPO_022825, AHYPO_022853, AHYPO_022990, AHYPO_022997, AHYPO_023017
